# Cytoskeleton organisation > microtubular network > Kinesin microtubule-based motor protein activities

Organism: Oryza sativa Kitaake
Source: MapMan bin assignment (PLAZA 5.0)

Cytoskeleton organisation > microtubular network > Kinesin microtubule-based motor protein activities > motor protein (Kinesin-1) (1):
OsKitaake08g012500

Cytoskeleton organisation > microtubular network > Kinesin microtubule-based motor protein activities > motor protein (Kinesin-12) (6):
- OsKitaake12g195200
- OsKitaake02g173700
- OsKitaake04g087100
- OsKitaake03g243100
- OsKitaake07g244800
- OsKitaake03g339800

Cytoskeleton organisation > microtubular network > Kinesin microtubule-based motor protein activities > motor protein (Kinesin-13) (2):
- OsKitaake05g041800
- OsKitaake01g248600

Cytoskeleton organisation > microtubular network > Kinesin microtubule-based motor protein activities > motor protein (Kinesin-14) (19):
OsKitaake01g100400, OsKitaake01g110800, OsKitaake01g321700, OsKitaake02g098300, OsKitaake03g012500, OsKitaake03g148000, OsKitaake03g424900, OsKitaake04g161100, OsKitaake04g273200, OsKitaake04g300500, OsKitaake05g152600, OsKitaake05g230700, OsKitaake06g080800, OsKitaake06g185200, OsKitaake07g003400, OsKitaake11g216200, OsKitaake11g228300, OsKitaake12g169500, OsKitaake12g212500

Cytoskeleton organisation > microtubular network > Kinesin microtubule-based motor protein activities > motor protein (Kinesin-U) (2):
OsKitaake03g042500, OsKitaake06g025300

Cytoskeleton organisation > microtubular network > Kinesin microtubule-based motor protein activities > motor protein (Kinesin-4) (2):
OsKitaake09g006700, OsKitaake02g329900

Cytoskeleton organisation > microtubular network > Kinesin microtubule-based motor protein activities > motor protein (Kinesin-5) (3):
OsKitaake05g013900 OsKitaake08g248500 OsKitaake03g131600

Cytoskeleton organisation > microtubular network > Kinesin microtubule-based motor protein activities > motor protein (Kinesin-6) (1):
- OsKitaake02g001600

Cytoskeleton organisation > microtubular network > Kinesin microtubule-based motor protein activities > motor protein (Kinesin-7) (12):
OsKitaake01g185900, OsKitaake02g266400, OsKitaake02g266900, OsKitaake02g351700, OsKitaake04g135000, OsKitaake04g209900, OsKitaake06g073800, OsKitaake08g239200, OsKitaake09g102500, OsKitaake09g172400, OsKitaake10g157300, OsKitaake11g164800

Cytoskeleton organisation > microtubular network > Kinesin microtubule-based motor protein activities > motor protein (Kinesin-8) (2):
OsKitaake01g235900, OsKitaake03g356200

Cytoskeleton organisation > microtubular network > Kinesin microtubule-based motor protein activities > motor protein (Kinesin-10) (3):
OsKitaake02g377500, OsKitaake05g186800, OsKitaake04g098600

Identifier: 20.1.3
Parent bin: Cytoskeleton organisation > microtubular network
Child terms with annotated genes: Cytoskeleton organisation > microtubular network > Kinesin microtubule-based motor protein activities > motor protein (Kinesin-1) (1); Cytoskeleton organisation > microtubular network > Kinesin microtubule-based motor protein activities > motor protein (Kinesin-12) (6); Cytoskeleton organisation > microtubular network > Kinesin microtubule-based motor protein activities > motor protein (Kinesin-13) (2); Cytoskeleton organisation > microtubular network > Kinesin microtubule-based motor protein activities > motor protein (Kinesin-14) (19); Cytoskeleton organisation > microtubular network > Kinesin microtubule-based motor protein activities > motor protein (Kinesin-U) (2); Cytoskeleton organisation > microtubular network > Kinesin microtubule-based motor protein activities > motor protein (Kinesin-4) (2); Cytoskeleton organisation > microtubular network > Kinesin microtubule-based motor protein activities > motor protein (Kinesin-5) (3); Cytoskeleton organisation > microtubular network > Kinesin microtubule-based motor protein activities > motor protein (Kinesin-6) (1); Cytoskeleton organisation > microtubular network > Kinesin microtubule-based motor protein activities > motor protein (Kinesin-7) (12); Cytoskeleton organisation > microtubular network > Kinesin microtubule-based motor protein activities > motor protein (Kinesin-8) (2); Cytoskeleton organisation > microtubular network > Kinesin microtubule-based motor protein activities > motor protein (Kinesin-10) (3)
